5-dehydro-4-deoxy-D-glucuronate degradation

Organism: Escherichia coli Nissle 1917
Source: ECOL316435-WGSCyc 22.0 (computationally predicted pathway/genome database)

Reactions in order:
1. (4S,5R)-4,5-dihydroxy-2,6-dioxohexanoate => 3-deoxy-D-glycero-2,5-hexodiulosonate (EC 5.3.1.17; 5.3.1.17-RXN)
   enzyme: 4-deoxy-L-threo-5-hexosulose-uronate ketol-isomerase, encoded by GNBM-2933
   enzyme: predicted 4-deoxy-L-threo-5-hexosulose-uronate ketol-isomerase, encoded by GNBM-4398
2. 3-deoxy-D-glycero-2,5-hexodiulosonate + NADH + H+ => 2-dehydro-3-deoxy-D-gluconate + NAD+ (EC 1.1.1.127; 1.1.1.127-RXN)
   no enzyme is linked to this step in the database
3. 2-dehydro-3-deoxy-D-gluconate + ATP => H+ + 2-dehydro-3-deoxy-D-gluconate-6-phosphate + ADP (EC 2.7.1.45; DEOXYGLUCONOKIN-RXN)
   enzyme: 2-dehydro-3-deoxygluconate kinase, encoded by GNBM-2114
4. 2-dehydro-3-deoxy-D-gluconate-6-phosphate => D-glyceraldehyde 3-phosphate + pyruvate (EC 4.1.2.14; KDPGALDOL-RXN)
   enzyme: 4-hydroxy-2-oxoglutarate aldolase, encoded by GNBM-889

Genes (4): GNBM-2933, GNBM-4398, GNBM-2114, GNBM-889

Identifier: PWY-6507
Synonyms: pectin degradation; 4,5-dihydroxy-2,6-dioxohexanoate degradation
Pathway class: Sugar Derivatives Degradation
Evidence: computational
